Other glycan degradation - Aeromonas jandaei
KEGG pathway ajd00511
Organism: Aeromonas jandaei (Prokaryotes > Bacteria > other Gammaproteobacteria > Aeromonas)
Projected from a reference pathway through KEGG orthologs, so not all of it need apply to this organism.
Only part of this genome's gene assignments is listed here.
Class: Metabolism > Glycan biosynthesis and metabolism

Genes
I6H43_11295: beta-galactosidase [K01190; EC 3.2.1.23]
ebgA (I6H43_10130): beta-galactosidase subunit alpha [K12111; EC 3.2.1.23]
I6H43_10125: beta-galactosidase subunit beta [K12112]
I6H43_03390: beta-N-acetylhexosaminidase [K12373; EC 3.2.1.52]
I6H43_16560: beta-N-acetylhexosaminidase [K12373; EC 3.2.1.52]
